One subsystem of Hypericibacter-adhaerens (paromita98/RECONSTRUCTION-OF-GENOME-SCALE-METABOLIC-MODEL), a genome-scale metabolic model of Hypericibacter adhaerens: 6 reactions and 2 genes.

- H2O + Dodecanoyl-ACP -> H+ + ACP + ddca in the cytosol. Dodecanoyl-[acyl-carrier-protein] hydrolase (EC 3.1.2.21), encoded by NZ_CP042582_1_1708178_1706007 or NZ_CP042582_1_757446_759527.
- H2O + Decanoyl-ACP -> H+ + ACP + Decanoate in the cytosol. fatty-acyl-ACP hydrolase (EC 3.1.2.14), no gene assigned.
- H2O + Myristoyl-ACP -> H+ + ACP + Myristic acid in the cytosol. fatty-acyl-ACP hydrolase (EC 3.1.2.14), no gene assigned.
- H2O + Octanoyl-ACP -> H+ + ACP + octanoate in the cytosol. fatty-acyl-ACP hydrolase (EC 3.1.2.14), no gene assigned.
- H2O + Octadecanoyl-ACP -> H+ + ACP + ocdca in the cytosol. fatty-acyl-ACP hydrolase (EC 3.1.2.14), no gene assigned.
- H2O + Stearoyl-[acyl-carrier protein] -> H+ + ACP + ocdca in the cytosol. RXN-9548 (EC 3.1.2.14), no gene assigned.

Genes: NZ_CP042582_1_1708178_1706007, NZ_CP042582_1_757446_759527

Subsystem: acyl-[acyl-carrier protein] thioesterase pathway